Galactose metabolism in Xylanibacter ruminicola 23

Class: Carbohydrate metabolism. Proteins placed by automatic annotation (unreviewed entries).

Member: UDP-glucose 4-epimerase (EC 5.1.3.2). Genes: galE (PRU_0847, D5EZA9)
  UDP-alpha-D-glucose = UDP-alpha-D-galactose [RHEA:22168]
